# Secondary bile acid biosynthesis - Actinotignum schaalii
KEGG pathway asg00121
Organism: Actinotignum schaalii (Prokaryotes > Bacteria > Actinomycetota > Actinotignum)
Projected from a reference pathway through KEGG orthologs, so not all of it need apply to this organism.
Class: Metabolism > Lipid metabolism

[Genes]
- FB03_02480: short-chain dehydrogenase [K00076; EC 1.1.1.159]
